Organism: Novibacillus thermophilus SG-1, genome GCF_002005165.1 (Bacilli); 4 of 9 orthologous groups of one pathway present.

- PncB, Nicotinate phosphoribosyltransferase (COG1488; EC 6.3.4.21): B0W44_RS05075 (WP_179947367.1, 502 aa)
- NadD, Nicotinate mononucleotide adenylyltransferase (COG1057; EC 2.7.7.18): B0W44_RS05455 (WP_077719134.1, 193 aa)
- NadE, NAD+ synthase (COG0171; EC 6.3.1.5): B0W44_RS06045 (WP_077719252.1, 274 aa)
- PncC, Nicotinamide mononucleotide deamidase (COG1546; EC 3.5.1.42): B0W44_RS14750 (WP_077720687.1, 411 aa)
Not found in this genome: NadB (COG0029), NadA (COG0379), NadC (COG0157), NadR (COG1056), NadR3 (COG3172)

Pathway or system: NAD biosynthesis.
